Tetrahydrofolate biosynthesis in Fibroporia radiculosa

Class: Cofactor biosynthesis. Proteins placed by automatic annotation (unreviewed entries).

Sub-pathway: 4-aminobenzoate from chorismate
Step 1 of 2: aminodeoxychorismate synthase (EC 2.6.1.85). Genes: FIBRA_06360 (J4H413)
  chorismate + L-glutamine = 4-amino-4-deoxychorismate + L-glutamate [RHEA:11672]

Sub-pathway: 7,8-dihydrofolate from 2-amino-4-hydroxy-6-hydroxymethyl-7,8-dihydropteridine diphosphate and 4-aminobenzoate
Step 1 of 2: dihydropteroate synthase (EC 2.5.1.15); 2-amino-4-hydroxy-6-hydroxymethyldihydropteridine diphosphokinase (EC 2.7.6.3). Genes: FIBRA_08305 (J4GH25)
  (7,8-dihydropterin-6-yl)methyl diphosphate + 4-aminobenzoate = 7,8-dihydropteroate + diphosphate [RHEA:19949]
  6-hydroxymethyl-7,8-dihydropterin + ATP = (7,8-dihydropterin-6-yl)methyl diphosphate + AMP + H(+) [RHEA:11412]

Not placed at a step:
Other members. Genes: FIBRA_08576 (J4H590)
